Organism: Actinidia chinensis
Source: MapMan bin assignment (PLAZA 5.0)

Genes assigned to this bin (1):
- Actinidia05109

MapMan bin: Photosynthesis > photophosphorylation > photosystem II > photosynthetic acclimation > non-photochemical quenching (NPQ) > qH-type antenna quenching > NPQ-regulatory lipocalin (LCNP)
Identifier: 1.1.1.5.3.2.1
Parent bin: Photosynthesis > photophosphorylation > photosystem II > photosynthetic acclimation > non-photochemical quenching (NPQ) > qH-type antenna quenching
